Oxidative phosphorylation - Orientia tsutsugamushi Boryong
KEGG pathway ots00190
Organism: Orientia tsutsugamushi Boryong (Prokaryotes > Bacteria > Alphaproteobacteria > Orientia)
Projected from a reference pathway through KEGG orthologs, so not all of it need apply to this organism.
Class: Metabolism > Energy metabolism

## Reactions
Succinate + Quinone => Fumarate + Hydroquinone. Quinone + Succinate <=> Hydroquinone + Fumarate (R02164, EC 1.3.5.1). Catalysed by succinate dehydrogenase flavoprotein subunit: sdhA (OTBS_1698); succinate dehydrogenase iron-sulfur subunit: sdhB (OTBS_1699); succinate dehydrogenase cytochrome b subunit: sdhC (OTBS_1696); succinate dehydrogenase membrane anchor subunit: sdhD (OTBS_1697).
Ubiquinone + NADH + H+ => Ubiquinol + NAD+. Ubiquinone + NADH + H+ + 4 H+ <=> Ubiquinol + NAD+ + 4 H+ (R11945, EC 7.1.1.2). Catalysed by NADH-quinone oxidoreductase subunit A: nuoA (OTBS_1627); NADH-quinone oxidoreductase subunit B: nuoB (OTBS_1628); NADH-quinone oxidoreductase subunit C: nuoC (OTBS_1629); NADH-quinone oxidoreductase subunit D: nuoD (OTBS_1630); NADH-quinone oxidoreductase subunit E: nuoE (OTBS_1631); NADH-quinone oxidoreductase subunit F: nuoF (OTBS_1632); NADH-quinone oxidoreductase subunit G: nuoG (OTBS_2159); NADH-quinone oxidoreductase subunit H: nuoH (OTBS_2160); NADH-quinone oxidoreductase subunit I: nuoI (OTBS_2161); NADH-quinone oxidoreductase subunit J: nuoJ (OTBS_2162); NADH-quinone oxidoreductase subunit K: nuoK (OTBS_2163); NADH-quinone oxidoreductase subunit L: nuoL (OTBS_2164); NADH-quinone oxidoreductase subunit M: nuoM (OTBS_2165); NADH-quinone oxidoreductase subunit N: nuoN (OTBS_2166).

## Other genes on the map
petA (OTBS_1396): Ubiquinol-cytochrome c reductase, iron-sulfur subunit [K00411; EC 7.1.1.8]
petB (OTBS_1397): ubiquinol-cytochrome c reductase, cytochrome b [K00412]
fbcH (OTBS_0259): cytochrome c1, heme protein precursor [K00413]
cyoB (OTBS_1799): protoheme IX farnesyltransferase [K02257; EC 2.5.1.141]
coxC (OTBS_1495): Cytochrome c oxidase subunit III [K02276; EC 7.1.1.9]
coxA (OTBS_1800): cytochrome c oxidase polypeptide I [K02274; EC 7.1.1.9]
coxB (OTBS_0283): cytochrome c oxidase polypeptide II [K02275; EC 7.1.1.9]
cox11 (OTBS_0449): cytochrome c oxidase assembly protein CtaG/Cox11 [K02258]
coxW (OTBS_1883): cytochrome c oxidase assembly protein [K02259; EC 1.17.99.9]
cycC (OTBS_1817): cytochrome c [K08738]
atpA (OTBS_0578): H(+)-transporting two-sector ATPase F(1) alpha subunit [K02111; EC 7.1.2.2, 7.2.2.1]
atpD (OTBS_0738): ATP synthase beta chain [K02112; EC 7.1.2.2, 7.2.2.1]
atpG (OTBS_0577): H(+)-transporting two-sector ATPase F(1) gamma subunit precursor [K02115]
atpH (OTBS_0579): H(+)-transporting two-sector ATPase F(1) delta subunit [K02113]
atpC (OTBS_0737): ATP synthase epsilon chain [K02114]
OTBS_0771: ATP synthase subunit A [K02108]
OTBS_0773: ATP synthase subunit B [K02109]
OTBS_0772: ATP synthase subunit C [K02110]
ppa (OTBS_2146): inorganic pyrophosphatase [K01507; EC 3.6.1.1]

## Modules complete in this genome
NADH:quinone oxidoreductase, prokaryotes (M00144)
Succinate dehydrogenase, prokaryotes (M00149)
Cytochrome bc1 complex respiratory unit (M00151)
Cytochrome c oxidase, prokaryotes (M00155)
F-type ATPase, prokaryotes and chloroplasts (M00157)
